Galactose Metabolism (SMP0412791)

Organism: Escherichia coli O157:H7 str. TW14359
Category: Metabolite Pathway / Metabolic

Summary
Galactose can be synthesized through two pathways: melibiose degradation involving an alpha galactosidase and lactose degradation involving a beta galactosidase. Melibiose is first transported inside the cell through the melibiose:Li+/Na+/H+ symporter. Once inside the cell, melibiose is degraded through alpha galactosidase into an alpha-D-galactose and a beta-D-glucose. The beta-D-glucose is phosphorylated by a glucokinase to produce a beta-D-glucose-6-phosphate which can spontaneously be turned into a alpha D glucose 6 phosphate. This alpha D-glucose-6-phosphate is metabolized into a glucose -1-phosphate through a phosphoglucomutase-1. The glucose -1-phosphate is transformed into a uridine diphosphate glucose through UTP--glucose-1-phosphate uridylyltransferase. The product, uridine diphosphate glucose, can undergo a reversible reaction in which it can be turned into uridine diphosphategalactose through an UDP-glucose 4-epimerase. Galactose can also be produced by lactose degradation involving a lactose permease to uptake lactose from the environment and a beta-galactosidase to turn lactose into Beta-D-galactose. Beta-D-galactose can also be uptaken from the environment through a galactose proton symporter. Galactose is degraded through the following process: Beta-D-galactose is introduced into the cytoplasm through a galactose proton symporter, or it can be synthesized from an alpha lactose that is introduced into the cytoplasm through a lactose permease. Alpha lactose interacts with water through a beta-galactosidase resulting in a beta-D-glucose and beta-D-galactose. Beta-D-galactose is isomerized into D-galactose. D-Galactose undergoes phosphorylation through a galactokinase, hence producing galactose 1 phosphate. On the other side of the pathway, a gluose-1-phosphate (product of the interaction of alpha-D-glucose 6-phosphate with a phosphoglucomutase resulting in a alpha-D-glucose-1-phosphate, an isomer of Glucose 1-phosphate, or an isomer of Beta-D-glucose 1-phosphate) interacts with UTP and a hydrogen ion in order to produce a uridine diphosphate glucose. This is followed by the interaction of galactose-1-phosphate with an established amount of uridine diphosphate glucose through a galactose-1-phosphate uridylyltransferase, which in turn output a glucose-1-phosphate and a uridine diphosphate galactose. The glucose -1-phosphate is transformed into a uridine diphosphate glucose through UTP--glucose-1-phosphate uridylyltransferase. The product, uridine diphosphate glucose, can undergo a reversible reaction in which it can be turned into uridine diphosphategalactose through an UDP-glucose 4-epimerase, and so the cycle can keep going as long as more lactose or galactose is imported into the cell

Reactions among these elements
1. Adenosine triphosphate + α-D-Glucose => Adenosine diphosphate + Glucose 6-phosphate; catalyst: Glucokinase
2. α-Lactose + Water => 2 D-Galactose; catalyst: Beta-galactosidase
3. D-Galactose + Adenosine triphosphate => Galactose 1-phosphate + Adenosine diphosphate; catalyst: Galactokinase, galactokinase
4. Melibiose + Water => D-Galactose + β-D-Glucose; catalyst: alpha-galactosidase
5. β-D-Glucose + Adenosine triphosphate => β-D-Glucose 6-phosphate + Adenosine diphosphate; catalyst: Glucokinase, glucokinase
6. β-D-Glucose 6-phosphate <=> Glucose 6-phosphate; catalyst: Glucose-6-phosphate isomerase, Aldose 1-epimerase, glucose-6-phosphate isomerase, putative aldose 1-epimerase
7. α-D-Glucose <=> β-D-Glucose; catalyst: Aldose 1-epimerase
8. β-D-glucose 1-phosphate => α-D-glucose-1-phosphate
9. Galactose 1-phosphate + Uridine diphosphate glucose => Uridine diphosphategalactose + α-D-glucose-1-phosphate; catalyst: galactose-1-phosphate uridylyltransferase
10. Uridine diphosphategalactose => Uridine diphosphate glucose; catalyst: UDP-glucose 4-epimerase, galactose-1-phosphate uridylyltransferase, Galactose-1-phosphate uridylyltransferase

Proteins
Lactose permease; Galactose-proton symporter; Melibiose carrier protein; Galactokinase; Beta-galactosidase; Putative beta-phosphoglucomutase; Phosphoglucomutase-1; Aldose 1-epimerase; Alpha-galactosidase; Glucokinase; UDP-glucose 4-epimerase; Galactose-1-phosphate uridylyltransferase; UTP--glucose-1-phosphate uridylyltransferase_; Glucose-6-phosphate isomerase; putative aldose 1-epimerase; Phosphocarrier protein HPr; PTS system glucose-specific EIICB component; Glucose-specific phosphotransferase enzyme IIA component; Pgi

Genes in the diagram
lacY, galP, melB, galK, lacZ, ycjU, galM, melA, glk, galE, galT, galU, pgi, yeaD, ptsH, ptsG, crr

Compounds and other labels in the diagram
Adenosine diphosphate; Adenosine triphosphate; D-Galactose; Galactose 1-phosphate; Gluconeogenesis; Glucose 6-phosphate; Hydrogen Ion; L-Malic acid; Lactose permease; Lithium; Melibiose; Pyrophosphate; Sodium; Uridine diphosphategalactose; Uridine diphosphate glucose; Uridine triphosphate; Water; α-D-Glucose; α-D-glucose-1-phosphate; α-Lactose; β-D-Galactose; β-D-Glucose; β-D-glucose 1-phosphate; β-D-Glucose 6-phosphate

References
PMID 3158881, PMID 8905232, PMID 9278503, PMID 6313347, PMID 17126292, PMID 9097039, PMID 16738553, PMID 1530890